MapMan bin: Cytoskeleton organisation > plastid movement > motility factor (CHUP)
Species: Elaeis guineensis
Database: MapMan bin assignment (PLAZA 5.0)
Identifier: 20.5.1
Parent bin: Cytoskeleton organisation > plastid movement

Genes assigned to this bin (1):
- p5.00_sc00008_p0189
